External stimuli response > light > UV-A/blue light > cryptochrome-mediated photoperception > cryptochrome photoreceptor (CRY)
Lactuca sativa, MapMan bin assignment (PLAZA 5.0)

Identifier: 26.1.2.1.1
Parent bin: External stimuli response > light > UV-A/blue light > cryptochrome-mediated photoperception

Genes assigned to this bin (3):
- Lsat_1_v5_gn_1_3881
- Lsat_1_v5_gn_3_120400
- Lsat_1_v5_gn_9_41700
